RNA polymerase in Sphaerobacter thermophilus DSM 20745

Genome GCF_000024985.1 (Other_Bacteria); 7 of 16 orthologous groups present.

- RpoA, DNA-directed RNA polymerase, alpha subunit/40 kD subunit (COG0202): STHE_RS05330 (WP_012871547.1, 340 aa)
- RpoB, DNA-directed RNA polymerase, beta subunit/140 kD subunit (COG0085): STHE_RS05155 (WP_012871512.1, 1159 aa)
- RpoC, DNA-directed RNA polymerase, beta' subunit/160 kD subunit (COG0086): STHE_RS05160 (WP_052295342.1, 1476 aa)
- RpoD, DNA-directed RNA polymerase, sigma subunit (sigma70/sigma32) (COG0568): STHE_RS09345 (WP_012872328.1, 341 aa), STHE_RS15655 (WP_052295400.1, 329 aa)
- RpoE, DNA-directed RNA polymerase specialized sigma subunit, sigma24 family (COG1595): STHE_RS00460 (WP_012870582.1, 191 aa), STHE_RS02310 (WP_245534872.1, 181 aa), STHE_RS03020 (WP_012871093.1, 224 aa), STHE_RS03350 (WP_012871159.1, 208 aa), STHE_RS06235 (WP_012871724.1, 204 aa), STHE_RS10290 (WP_012872519.1, 219 aa), STHE_RS10500 (WP_012872558.1, 237 aa), STHE_RS11010 (WP_012872659.1, 194 aa), STHE_RS11770 (WP_012872808.1, 181 aa), STHE_RS11805 (WP_012872815.1, 198 aa), STHE_RS15825 (WP_012873599.1, 307 aa), STHE_RS15985 (WP_245534912.1, 200 aa), STHE_RS16700 (WP_012873780.1, 193 aa), STHE_RS18055 (WP_012872646.1, 182 aa)
- RpoN, DNA-directed RNA polymerase specialized sigma subunit, sigma54 homolog (COG1508): STHE_RS09325 (WP_012872324.1, 472 aa)
- FliA, DNA-directed RNA polymerase specialized sigma subunit (COG1191): STHE_RS02825 (WP_012871054.1, 264 aa)
Not found in this genome: RpoE (COG3343), RpoEps (COG5503), RpoF (COG1460), RpoZ (COG1758), RPB5 (COG2012), RPB7 (COG1095), RPB9 (COG1594), RPB11 (COG1761), RPC10 (COG1996)
